One subsystem of Path2Models BMID000000142580, a genome-scale metabolic model of Thermus sp. CCB_US3_UF1: 6 reactions and 6 genes.
The model assigns no subsystems; reactions are grouped by the KEGG pathway of their KEGG reaction, so a group may be only a fragment of its pathway. Arrows are two-way because the pipeline did not curate directions.

reaction | equation | compartment | EC | gene rule | PMID
L-Glutamate:ammonia ligase (ADP-forming) | H(+) + L-glutamine zwitterion + ADP + phosphate <=> NH4(+) + ATP + L-glutamate | intracellular | 6.3.1.2 | TCCBUS3UF1_6750 | -
L-Glutamate:NADP+ oxidoreductase (transaminating) | H(+) + 2-oxoglutarate + L-glutamine zwitterion + NADPH <=> NADP(+) + 2 L-glutamate | intracellular | 1.4.1.13 | TCCBUS3UF1_18400 or TCCBUS3UF1_22070 or TCCBUS3UF1_5010 or TCCBUS3UF1_5020 | -
L-glutamate:NAD+ oxidoreductase (transaminating) | H(+) + NADH(2-) + 2-oxoglutarate + L-glutamine zwitterion <=> NAD(+) + 2 L-glutamate | intracellular | 1.4.1.14 | TCCBUS3UF1_18400 or TCCBUS3UF1_22070 or TCCBUS3UF1_5010 or TCCBUS3UF1_5020 | -
L-glutamate:NAD+ oxidoreductase (deaminating) | H2O + NAD(+) + L-glutamate <=> H(+) + NADH(2-) + NH4(+) + 2-oxoglutarate | intracellular | 1.4.1.2, 1.4.1.3, 1.4.1.4 | TCCBUS3UF1_5010 or TCCBUS3UF1_5020 or TCCBUS3UF1_18400 or TCCBUS3UF1_22070 | -
L-Glutamate:NADP+ oxidoreductase (deaminating) | H2O + NADP(+) + L-glutamate <=> H(+) + NH4(+) + 2-oxoglutarate + NADPH | intracellular | 1.4.1.13, 1.4.1.2, 1.4.1.3, 1.4.1.4 | TCCBUS3UF1_5010 or TCCBUS3UF1_5020 or TCCBUS3UF1_18400 or TCCBUS3UF1_22070 | -
ethylnitronate:oxygen 2-oxidoreductase (nitrite-forming) | H(+) + nitrite + H2O + flavin mononucleotide + acetaldehyde <=> FMNH2 + nitroethane + dioxygen | intracellular | 1.13.12.16 | TCCBUS3UF1_17870 | -

Genes: TCCBUS3UF1_18400, TCCBUS3UF1_22070, TCCBUS3UF1_5010, TCCBUS3UF1_5020, TCCBUS3UF1_6750, TCCBUS3UF1_17870

Subsystem: Nitrogen metabolism